Pathway: RNA degradation - Bermanella marisrubri
KEGG pathway bmar03018
Organism: Bermanella marisrubri (Prokaryotes > Bacteria > other Gammaproteobacteria > Bermanella)
Projected from a reference pathway through KEGG orthologs, so not all of it need apply to this organism.
Only part of this genome's gene assignments is listed here.
Class: Genetic Information Processing > Folding, sorting and degradation

The correct processing, quality control and turnover of cellular RNA molecules are critical to many aspects in the expression of genetic information. In eukaryotes, two major pathways of mRNA decay exist and both pathways are initiated by poly(A) shortening of the mRNA. In the 5' to 3' pathway, this is followed by decapping which then permits the 5' to 3' exonucleolytic degradation of transcripts. In the 3' to 5' pathway, the exosome, a large multisubunit complex, plays a key role. The exosome exists in archaeal cells, too. In bacteria, endoribonuclease E, a key enzyme involved in RNA decay and processing, organizes a protein complex called degradosome. RNase E or R interacts with the phosphate-dependent exoribonuclease polynucleotide phosphorylase, DEAD-box helicases, and additional factors in the RNA-degrading complex.

## Genes
- ppk1 (HF888_15925): polyphosphate kinase 1 [K00937; EC 2.7.4.1]
- pnp (HF888_12860): polyribonucleotide nucleotidyltransferase [K00962; EC 2.7.7.8]
- pcnB (HF888_01790): polynucleotide adenylyltransferase PcnB [K00970; EC 2.7.7.19]
- eno (HF888_04425): phosphopyruvate hydratase [K01689; EC 4.2.1.11]
- HF888_02735: RecQ family ATP-dependent DNA helicase [K03654; EC 5.6.2.4]
- hfq (HF888_14635): host factor-I protein [K03666]
- HF888_09445: DEAD/DEAH box helicase [K03732; EC 5.6.2.7]
- dnaK (HF888_13510): molecular chaperone DnaK [K04043]
- groL (HF888_04315): chaperonin GroEL [K04077; EC 5.6.1.7]
- HF888_13190: DEAD/DEAH box helicase [K05592; EC 5.6.2.7]
- rne (HF888_07490): ribonuclease E [K08300; EC 3.1.26.12]
- rppH (HF888_01330): putative (di)nucleoside polyphosphate hydrolase [K08311; EC 3.6.1.-]
- HF888_09075: DEAD/DEAH box helicase [K11927; EC 5.6.2.7]
- HF888_11575: VacB/RNase II family 3'-5' exoribonuclease [K12573; EC 3.1.13.1]
- rnr (HF888_14745): ribonuclease R [K12573; EC 3.1.13.1]
